Pathway: Brassinosteroid biosynthesis - Chenopodium album (lamb's quarters)
KEGG pathway calb00905
Organism: Chenopodium album (lamb's quarters)
Derived from the reference map by orthology, which does not show that the pathway is active here.
Only part of this genome's gene assignments is listed here.
Class: Metabolism > Metabolism of terpenoids and polyketides

Brassinosteroids are a group of plant steroid hormones that regulate growth and development. More than fifty naturally occurring brassinosteroids have been identified in a wide range of plant species. The most abundant and widely occurring brassinosteroids are C28 steroids, and among them brassinolide (BL) is the most biologically active. Plants have multiple pathways for biosynthesis of BL, which are derived from the steroid biosynthetic pathway. Two pathways from campestanol to castasterone (CS), C6 oxidation and the late-C6 oxidation pathways, operate in many plants. Another branching pathway, the early-C22 oxidation pathway, was demonstrated using a brassinosteroid-deficient mutant of Arabidopsis thaliana. Recently, a new shortcut pathway from campesterol to 6-deoxotyphasterol was demonstrated by a functional analysis of cytochrome P450 monooxygenases responsible for brassinosteroid biosynthesis. Thus, at least four pathways are involved in the biosynthesis of CS, and CS is further metabolized to BL by lactonization of the B ring.

## Reactions
  6-Deoxocastasterone => 6alpha-Hydroxycastasterone. 6-Deoxocastasterone + Oxygen + [Reduced NADPH---hemoprotein reductase] <=> 6alpha-Hydroxycastasterone + H2O + [Oxidized NADPH---hemoprotein reductase] (R07450, EC 1.14.14.179). Catalysed by brassinosteroid 6-oxygenase: LOC145556521 (145556521), LOC145592859 (145592859), LOC145594479 (145594479).
  6alpha-Hydroxycastasterone => Castasterone. 6alpha-Hydroxycastasterone + Oxygen + [Reduced NADPH---hemoprotein reductase] <=> Castasterone + 2 H2O + [Oxidized NADPH---hemoprotein reductase] (R07451, EC 1.14.14.179). Catalysed by brassinosteroid 6-oxygenase: LOC145556521, LOC145592859, LOC145594479.
  3-Dehydro-6-deoxoteasterone => 3-Dehydroteasterone. 3-Dehydro-6-deoxoteasterone + 2 Oxygen + 2 [Reduced NADPH---hemoprotein reductase] <=> 3-Dehydroteasterone + 3 H2O + 2 [Oxidized NADPH---hemoprotein reductase] (R07457, EC 1.14.14.179). Catalysed by brassinosteroid 6-oxygenase: LOC145556521, LOC145592859, LOC145594479.
  6-Deoxoteasterone => Teasterone. 6-Deoxoteasterone + 2 Oxygen + 2 [Reduced NADPH---hemoprotein reductase] <=> Teasterone + 3 H2O + 2 [Oxidized NADPH---hemoprotein reductase] (R07455, EC 1.14.14.179). Catalysed by brassinosteroid 6-oxygenase: LOC145556521, LOC145592859, LOC145594479.
  6-Deoxotyphasterol => Typhasterol. 6-Deoxotyphasterol + 2 Oxygen + 2 [Reduced NADPH---hemoprotein reductase] <=> Typhasterol + 3 H2O + 2 [Oxidized NADPH---hemoprotein reductase] (R07458, EC 1.14.14.179). Catalysed by brassinosteroid 6-oxygenase: LOC145556521, LOC145592859, LOC145594479.
